Pathway: Mismatch repair - Acinetobacter towneri
KEGG pathway atg03430
Organism: Acinetobacter towneri (Prokaryotes > Bacteria > other Gammaproteobacteria > Acinetobacter)
Projected from a reference pathway through KEGG orthologs, so not all of it need apply to this organism.
Class: Genetic Information Processing > Replication and repair

Genes
- mutS (J4G44_09950): DNA mismatch repair protein MutS [K03555]
- mutL (J4G44_07910): DNA mismatch repair endonuclease MutL [K03572]
- J4G44_04620: ATP-dependent helicase [K03657; EC 5.6.2.4]
- J4G44_13140: exodeoxyribonuclease VII large subunit [K03601; EC 3.1.11.6]
- J4G44_10570: hypothetical protein [K03602; EC 3.1.11.6]
- J4G44_13145: exodeoxyribonuclease VII [K03602; EC 3.1.11.6]
- J4G44_10375: DUF3820 family protein [K10857; EC 3.1.11.-]
- recJ (J4G44_01855): single-stranded-DNA-specific exonuclease RecJ [K07462; EC 3.1.-.-]
- ssb (J4G44_03095): single-stranded DNA-binding protein [K03111]
- dnaE (J4G44_09895): DNA polymerase III subunit alpha [K02337; EC 2.7.7.7]
- J4G44_02605: DNA polymerase III subunit beta [K02338; EC 2.7.7.7]
- dnaX (J4G44_09525): DNA polymerase III subunit gamma/tau [K02343; EC 2.7.7.7]
- holA (J4G44_00335): DNA polymerase III subunit delta [K02340; EC 2.7.7.7]
- J4G44_08025: DNA polymerase III subunit delta' [K02341; EC 2.7.7.7]
- dnaQ (J4G44_10940): DNA polymerase III subunit epsilon [K14159; EC 3.1.26.4, 2.7.7.7]
- J4G44_03505: DNA polymerase III subunit chi [K02339; EC 2.7.7.7]
- ligA (J4G44_05400): NAD-dependent DNA ligase LigA [K01972; EC 6.5.1.2]
